# RNA processing > organelle machinery > RNA modification > A-to-I RNA editing > chloroplast-tRNA adenosine deaminase

Organism: Brachypodium distachyon
Source: MapMan bin assignment (PLAZA 5.0)

Genes assigned to this bin (1):
- LOC100831414 (tRNA(adenine(34)) deaminase, chloroplastic)

Identifier: 16.11.3.4.1
Parent bin: RNA processing > organelle machinery > RNA modification > A-to-I RNA editing
